A KEGG organism pathway
Organism: Coccomyxa subellipsoidea (Eukaryotes > Plants > Green algae > Trebouxiophyceae)
The steps and any description are KEGG's general ones. This genome's genes are matched to them by orthology.

Reactions
* Succinate + Quinone => Fumarate + Hydroquinone. Quinone + Succinate <=> Hydroquinone + Fumarate (R02164, EC 1.3.5.1). Catalysed by succinate dehydrogenase (ubiquinone) flavoprotein subunit: COCSUDRAFT_54390; succinate dehydrogenase (ubiquinone) iron-sulfur subunit: COCSUDRAFT_15932; succinate dehydrogenase (ubiquinone) cytochrome b560 subunit: COCSUDRAFT_52339; succinate dehydrogenase (ubiquinone) membrane anchor subunit: COCSUDRAFT_52340.
* Ubiquinone + NADH + H+ => Ubiquinol + NAD+. Ubiquinone + NADH + H+ + 4 H+ <=> Ubiquinol + NAD+ + 4 H+ (R11945, EC 7.1.1.2). Catalysed by NADH-ubiquinone oxidoreductase chain 1: nad1 (CospCoM_p05); NADH-ubiquinone oxidoreductase chain 2: nad2 (CospCoM_p24); NADH-ubiquinone oxidoreductase chain 3: nad3 (CospCoM_p13); NADH-ubiquinone oxidoreductase chain 4: nad4 (CospCoM_p06); NADH-ubiquinone oxidoreductase chain 4L: nad4L (CospCoM_p25); NADH-ubiquinone oxidoreductase chain 5: nad5 (CospCoM_p18); NADH-ubiquinone oxidoreductase chain 6: nad6 (CospCoM_p17); NADH dehydrogenase (ubiquinone) Fe-S protein 1: COCSUDRAFT_25314; NADH dehydrogenase (ubiquinone) Fe-S protein 2: nad7 (CospCoM_p19); NADH dehydrogenase (ubiquinone) Fe-S protein 3: nad9 (CospCoM_p21); NADH dehydrogenase (ubiquinone) Fe-S protein 7: COCSUDRAFT_52404; NADH dehydrogenase (ubiquinone) Fe-S protein 8: COCSUDRAFT_17250; NADH dehydrogenase (ubiquinone) flavoprotein 1: COCSUDRAFT_22252; NADH dehydrogenase (ubiquinone) flavoprotein 2: COCSUDRAFT_18421.
* Ubiquinone + Succinate <=> Ubiquinol + Fumarate (R13223, EC 1.3.5.1). Catalysed by succinate dehydrogenase (ubiquinone) flavoprotein subunit: COCSUDRAFT_54390; succinate dehydrogenase (ubiquinone) iron-sulfur subunit: COCSUDRAFT_15932.

Other genes on the map
* COCSUDRAFT_24641: hypothetical protein [K03937]
* COCSUDRAFT_52584: fiber protein Fb14 [K03938]
* COCSUDRAFT_20950: hypothetical protein [K03939]
* COCSUDRAFT_53289: hypothetical protein [K03945]
* COCSUDRAFT_52115: NADH:ubiquinone oxidoreductase 11 kDa subunit [K03946]
* COCSUDRAFT_40238: hypothetical protein [K03950]
* COCSUDRAFT_53890: hypothetical protein [K03952]
* COCSUDRAFT_32258: NAD(P)-binding protein [K03953]
* COCSUDRAFT_53954: acyl carrier protein [K03955]
* COCSUDRAFT_53665: hypothetical protein [K11352]
* COCSUDRAFT_25259: GRIM-19 [K11353]
* COCSUDRAFT_33208: hypothetical protein [K03959]
* COCSUDRAFT_53064: hypothetical protein [K03963]
* COCSUDRAFT_53668: complex 1 family protein-like protein [K03965]
* COCSUDRAFT_28734: hypothetical protein [K03966]
* COCSUDRAFT_14988: mitochondrial type-II NADH dehydrogenase [K03885; EC 1.6.5.9]
* COCSUDRAFT_19760: nucleotide-binding domain-containing protein [K03885; EC 1.6.5.9]
* COCSUDRAFT_36339: FAD/NAD(P)-binding domain-containing protein [K03885; EC 1.6.5.9]
* COCSUDRAFT_66639: FAD/NAD(P)-binding domain-containing protein [K03885; EC 1.6.5.9]
* COCSUDRAFT_64564: ubiquinol-cytochrome c r [K00411; EC 7.1.1.8]
* cob (CospCoM_p12): apocytochrome b [K00412]
* COCSUDRAFT_64948: hypothetical protein [K00413]
* COCSUDRAFT_23736: putative ubiquinol-cytochrome C reductase complex 7.8 kDa protein [K00416]
* COCSUDRAFT_30533: 14 kDa subunit of cytochrome bd ubiquinol oxidase [K00417]
* COCSUDRAFT_65894: hypothetical protein [K00419]
* COCSUDRAFT_52878: protoheme IX farnesyltransferase [K02257; EC 2.5.1.141]
* cox3 (CospCoM_p10): cytochrome c oxidase subunit 3 [K02262]
* cox1 (CospCoM_p26): cytochrome c oxidase subunit 1 [K02256; EC 7.1.1.9]
* cox2 (CospCoM_p09): cytochrome c oxidase subunit 2 [K02261]
* COCSUDRAFT_53359: hypothetical protein [K02265]
* COCSUDRAFT_52086: hypothetical protein [K02266]
* COCSUDRAFT_16488: cytochrome c oxidase subunit H [K02267]
* COCSUDRAFT_48773: cytochrome c oxidase subunit H [K02267]
* COCSUDRAFT_17438: cytochrome c oxidase assembly protein CtaG/Cox11 [K02258]
* COCSUDRAFT_26626: cytochrome oxidase assembly [K02259; EC 1.17.99.9]
* COCSUDRAFT_9916: cytochrome C oxidase copper chaperone [K02260]
* COCSUDRAFT_65967: hypothetical protein [K08738]
* atpA (CospP_p017): ATP synthase CF1 alpha subunit [K02111; EC 7.1.2.2, 7.2.2.1]
* atpB (CospP_p027): ATP synthase CF1 beta subunit [K02112; EC 7.1.2.2, 7.2.2.1]
* COCSUDRAFT_52193: ATP synthase gamma-subunit [K02115]
* COCSUDRAFT_31039: chloroplast ATP synthase subunit delta precursor [K02113]
* atpE (CospP_p026): ATP synthase CF1 epsilon subunit [K02114]
* atpI (CospP_p014): ATP synthase CF0 A subunit [K02108]
* COCSUDRAFT_15356: chloroplast ATP synthase subunit II [K02109]
* atp8 (CospCoM_p22): ATP synthase F0 subunit 8 [K02109]
* atpF (CospP_p016): CF0 subunit I of ATP synthase [K02109]
* atpH (CospP_p015): ATP synthase CF0 C subunit [K02110]
* COCSUDRAFT_47874: P-loop containing nucleoside triphosphate hydrolase protein [K02132]
* atp1 (CospCoM_p04): ATP synthase F1 subunit alpha [K02132]
* COCSUDRAFT_48882: hypothetical protein [K02133; EC 7.1.2.2]
* COCSUDRAFT_28042: F1F0 ATP synthase gamma subunit [K02136]
* COCSUDRAFT_48924: hypothetical protein [K02134]
* COCSUDRAFT_65925: hypothetical protein [K02135]
* COCSUDRAFT_45852: ATP synthase-like protein O subunit, mitochondrial precursor [K02137]
* atp6 (CospCoM_p11): ATP synthase F0 subunit 6 [K02126]
* atp9 (CospCoM_p14): ATP synthase F0 subunit 9 [K02128]
* COCSUDRAFT_57553: hypothetical protein [K02138]
* COCSUDRAFT_54445: hypothetical protein [K02140]
* COCSUDRAFT_25960: vacuolar ATP synthase, subunit A [K02145; EC 7.1.2.2]
* COCSUDRAFT_64218: vacuolar ATP synthase subunit B [K02147]
* COCSUDRAFT_64225: vacuolar H+ ATPase V1 sector, subunit C [K02148]
* COCSUDRAFT_28997: hypothetical protein [K02149]
* COCSUDRAFT_25399: vacuolar ATP synthase subunit E [K02150]
* COCSUDRAFT_9239: vacuolar ATP synthase [K02151]
* COCSUDRAFT_66494: transmembrane ATPase [K02152]
* COCSUDRAFT_17630: vacuolar ATP synthase subunit H [K02144]
* COCSUDRAFT_28885: V0/A0 complex, 116-kDa subunit of ATPase [K02154]
* COCSUDRAFT_32039: V-type ATPase [K02155]
* COCSUDRAFT_8240: F1F0 ATP synthase subunit C [K03661]
* COCSUDRAFT_27651: vacuolar H+ ATPase V0 sector, subunit D [K02146]
* COCSUDRAFT_52641: hypothetical protein [K02153]
* COCSUDRAFT_16699: P-type ATPase [K01535; EC 7.1.2.1]
* COCSUDRAFT_16800: P-type ATPase [K01535; EC 7.1.2.1]
* COCSUDRAFT_23431: putative plasma membrane-type proton ATPase [K01535; EC 7.1.2.1]
* COCSUDRAFT_49038: plasma-membrane proton-e [K01535; EC 7.1.2.1]
* COCSUDRAFT_66048: plasma-membrane proton-e [K01535; EC 7.1.2.1]
* COCSUDRAFT_12357: inorganic pyrophosphatase [K01507; EC 3.6.1.1]
* COCSUDRAFT_19937: soluble inorganic pyrophosphatase 2 [K01507; EC 3.6.1.1]
* COCSUDRAFT_28798: inorganic pyrophosphatase precursor [K01507; EC 3.6.1.1]

This pathway is Oxidative phosphorylation - Coccomyxa subellipsoidea.
KEGG pathway csl00190
Class: Metabolism > Energy metabolism

Modules complete in this genome
* NADH:ubiquinone oxidoreductase, mitochondria (M00142)
* NADH dehydrogenase (ubiquinone) Fe-S protein/flavoprotein complex, mitochondria (M00143)
* Succinate dehydrogenase (ubiquinone) (M00148)
* Cytochrome bc1 complex respiratory unit (M00151)
* F-type ATPase, prokaryotes and chloroplasts (M00157)
